L-ascorbate biosynthesis via UDP-alpha-D-glucuronate pathway in Nothocercus nigrocapillus

Class: Cofactor biosynthesis. Proteins placed by automatic annotation (unreviewed entries).

Sub-pathway: L-ascorbate from UDP-alpha-D-glucuronate
Step 4 of 4: L-gulonolactone oxidase (EC 1.1.3.8). Genes: Gulo (NOTNIG_R13212, A0A851T8B2)
  L-gulono-1,4-lactone + O2 = L-ascorbate + H2O2 + H(+) [RHEA:32363]
